DNA replication in Corallococcus llansteffanensis

Class: Genetic information processing. Proteins placed by automatic annotation (unreviewed entries).

Member: ribonucleoside-diphosphate reductase (EC 1.17.4.1). Genes: D7V93_40210 (A0A3A8N6M1), D7V93_40215 (A0A3A8NJE1)
  a 2'-deoxyribonucleoside 5'-diphosphate + [thioredoxin]-disulfide + H2O = a ribonucleoside 5'-diphosphate + [thioredoxin]-dithiol [RHEA:23252]
